One subsystem of Path2Models BMID000000142483, a genome-scale metabolic model of Torulaspora delbrueckii: 8 reactions and 4 genes.
The model assigns no subsystems; reactions are grouped by the KEGG pathway of their KEGG reaction, so a group may be only a fragment of its pathway. Arrows are two-way because the pipeline did not curate directions.

1. ATP:thiamine-diphosphate phosphotransferase, EC 2.7.4.15, 2.7.6.2
   Thiamin triphosphate + ADP <=> ATP + Thiamine diphosphate  (intracellular)
   Genes: THI80 [TDEL_0A03430]

2. ATP:thiamine diphosphotransferase, EC 2.7.6.2
   H(+) + AMP + Thiamine diphosphate <=> ATP + Thiamine  (intracellular)
   Genes: THI80 [TDEL_0A03430]

3. Thiamin-triphosphate phosphohydrolase, EC 3.6.1.28
   Thiamin triphosphate + H2O <=> H(+) + Thiamine diphosphate + phosphate  (intracellular)
   Genes: THI80 [TDEL_0A03430]

4. L-cysteine:[ThiI] sulfurtransferase, EC 2.8.1.7
   L-cysteine zwitterion + [Enzyme]-cysteine <=> L-alanine zwitterion + [Enzyme]-S-sulfanylcysteine  (intracellular)
   Genes: NFS1 [TDEL_0B06010]

5. ATP:4-methyl-5-(2-hydroxyethyl)-thiazole 2-phosphotransferase, EC 2.7.1.50
   H(+) + ADP + 4-methyl-5-(2-phosphonatooxyethyl)thiazole(2-) <=> ATP + 5-(2-hydroxyethyl)-4-methylthiazole  (intracellular)
   Genes: THI6 [TDEL_0E05400]

6. ATP:4-amino-2-methyl-5-phosphomethylpyrimidine phosphotransferase, EC 2.7.4.7
   2-Methyl-4-amino-5-hydroxymethylpyrimidine diphosphate + ADP <=> ATP + 4-amino-2-methyl-5-phosphonatomethylpyrimidine(2-)  (intracellular)
   Genes: THI20 [TDEL_0D04490]

7. ATP:4-amino-5-hydroxymethyl-2-methylpyrimidine 5-phosphotransferase, EC 2.7.1.49
   H(+) + ADP + 4-amino-2-methyl-5-phosphonatomethylpyrimidine(2-) <=> ATP + 4-amino-5-hydroxymethyl-2-methylpyrimidine  (intracellular)
   Genes: THI20 [TDEL_0D04490]

8. 2-methyl-4-amino-5-hydroxymethylpyrimidine-diphosphate:4-methyl-5-(2-phosphoethyl)-thiazole 2-methyl-4-aminopyridine-5-methenyltransferase, EC 2.5.1.3
   H(+) + 2-Methyl-4-amino-5-hydroxymethylpyrimidine diphosphate + 4-methyl-5-(2-phosphonatooxyethyl)thiazole(2-) <=> diphosphate(3-) + thiamine(1+) monophosphate(2-)  (intracellular)
   Genes: THI6 [TDEL_0E05400]

Genes: THI80, NFS1, THI6, THI20

Subsystem: Thiamine metabolism